AMP biosynthesis via de novo pathway in Alkalidesulfovibrio alkalitolerans DSM 16529

Class: Purine metabolism. Proteins placed by automatic annotation (unreviewed entries).

Sub-pathway: AMP from IMP
Step 1 of 2: adenylosuccinate synthase (EC 6.3.4.4). Genes: purA (dsat_1807, S7UQG4)
  IMP + L-aspartate + GTP = N(6)-(1,2-dicarboxyethyl)-AMP + GDP + phosphate + 2 H(+) [RHEA:15753]
Step 2 of 2: adenylosuccinate lyase (EC 4.3.2.2). Genes: dsat_1702 (S7UQ48)
  (2S)-2-[5-amino-1-(5-phospho-beta-D-ribosyl)imidazole-4-carboxamido]succinate = 5-amino-1-(5-phospho-beta-D-ribosyl)imidazole-4-carboxamide + fumarate [RHEA:23920]
  N(6)-(1,2-dicarboxyethyl)-AMP = fumarate + AMP [RHEA:16853]
